Mitosis

Organism: Beta vulgaris
Source: Plant Reactome R-BVU-9640713; GO: mitotic cell cycle (GO:0000278)

Inferred computationally, by protein orthology, from the curated rice pathway; names of forms and residue numbers follow that pathway's proteins.

Parent pathway: Cell cycle
Sub-pathways:
- G1 phase (followed by: G1/S transition)
- G1/S transition (followed by: S phase)
- S phase

Members (sub-pathways included) (57): BVRB_1g020320, BVRB_2g046450, BVRB_9g205840, LOC104883739, LOC104883951, LOC104884463, LOC104886674, LOC104887262, LOC104887304, LOC104888021, LOC104888466, LOC104889194, LOC104889975, LOC104890137, LOC104890594, LOC104890810, LOC104890816, LOC104891078, LOC104891331, LOC104891536, LOC104892328, LOC104893213, LOC104893694, LOC104894353, LOC104894746, LOC104894762, LOC104894883, LOC104895393, LOC104896059, LOC104896137, LOC104896638, LOC104897536, LOC104897633, LOC104897931, LOC104898787, LOC104899501, LOC104899839, LOC104899840, LOC104899982, LOC104900019, LOC104901364, LOC104901424, LOC104901820, LOC104902405, LOC104902497, LOC104903927, LOC104904115, LOC104904296, LOC104904975, LOC104905521, LOC104905787, LOC104906404, LOC104906512, LOC104907896, LOC104908347, LOC104908471, LOC104908923